A KEGG organism pathway
Organism: Thermoanaerobacterium xylanolyticum (Prokaryotes > Bacteria > Clostridia > Thermoanaerobacterium)
Projected from a reference pathway through KEGG orthologs, so not all of it need apply to this organism.

Reaction sequence 1
1. L-Aspartate => 4-Phospho-L-aspartate. ATP + L-Aspartate <=> ADP + 4-Phospho-L-aspartate (R00480, EC 2.7.2.4). Catalysed by aspartate kinase: Thexy_1274.
2. 4-Phospho-L-aspartate => L-Aspartate 4-semialdehyde. L-Aspartate 4-semialdehyde + Orthophosphate + NADP+ <=> 4-Phospho-L-aspartate + NADPH + H+ (R02291, EC 1.2.1.11). Catalysed by aspartate-semialdehyde dehydrogenase: Thexy_1656.
3. L-Aspartate 4-semialdehyde => (2S,4S)-4-Hydroxy-2,3,4,5-tetrahydrodipicolinate. L-Aspartate 4-semialdehyde + Pyruvate <=> (2S,4S)-4-Hydroxy-2,3,4,5-tetrahydrodipicolinate + H2O (R10147, EC 4.3.3.7). Catalysed by 4-hydroxy-tetrahydrodipicolinate synthase: Thexy_1657.
4. (2S,4S)-4-Hydroxy-2,3,4,5-tetrahydrodipicolinate => 2,3,4,5-Tetrahydrodipicolinate. 2,3,4,5-Tetrahydrodipicolinate + NAD+ + H2O <=> (2S,4S)-4-Hydroxy-2,3,4,5-tetrahydrodipicolinate + NADH + H+ (R04198, EC 1.17.1.8). Catalysed by 4-hydroxy-tetrahydrodipicolinate reductase: Thexy_1658. Alternatively: 2,3,4,5-Tetrahydrodipicolinate + NADP+ + H2O <=> (2S,4S)-4-Hydroxy-2,3,4,5-tetrahydrodipicolinate + NADPH + H+ (R04199, EC 1.17.1.8). Catalysed by 4-hydroxy-tetrahydrodipicolinate reductase: Thexy_1658.
5. 2,3,4,5-Tetrahydrodipicolinate => N-Succinyl-2-L-amino-6-oxoheptanedioate. Succinyl-CoA + 2,3,4,5-Tetrahydrodipicolinate + H2O <=> CoA + N-Succinyl-2-L-amino-6-oxoheptanedioate (R04365, EC 2.3.1.117). Catalysed by 2,3,4,5-tetrahydropyridine-2,6-dicarboxylate N-succinyltransferase: Thexy_1659.
6. N-Succinyl-2-L-amino-6-oxoheptanedioate <=> N-Succinyl-LL-2,6-diaminoheptanedioate. N-Succinyl-LL-2,6-diaminoheptanedioate + 2-Oxoglutarate <=> N-Succinyl-2-L-amino-6-oxoheptanedioate + L-Glutamate (R04475, EC 2.6.1.17). Catalysed by acetylornithine/N-succinyldiaminopimelate aminotransferase: Thexy_0205.
7. N-Succinyl-LL-2,6-diaminoheptanedioate => LL-2,6-Diaminoheptanedioate. N-Succinyl-LL-2,6-diaminoheptanedioate + H2O <=> Succinate + LL-2,6-Diaminoheptanedioate (R02734, EC 3.5.1.18). Catalysed by succinyl-diaminopimelate desuccinylase: Thexy_2184.
8. LL-2,6-Diaminoheptanedioate <=> meso-2,6-Diaminoheptanedioate (R02735, EC 5.1.1.7). Catalysed by diaminopimelate epimerase: Thexy_1400.
9. meso-2,6-Diaminoheptanedioate => L-Lysine. meso-2,6-Diaminoheptanedioate <=> L-Lysine + CO2 (R00451, EC 4.1.1.20). Catalysed by diaminopimelate decarboxylase: Thexy_0507.

Further reactions
meso-2,6-Diaminoheptanedioate => UDP-N-acetylmuramoyl-L-alanyl-gamma-D-glutamyl-meso-2,6-diaminopimelate. ATP + UDP-N-acetylmuramoyl-L-alanyl-D-glutamate + meso-2,6-Diaminoheptanedioate <=> ADP + Orthophosphate + UDP-N-acetylmuramoyl-L-alanyl-gamma-D-glutamyl-meso-2,6-diaminopimelate (R02788, EC 6.3.2.13). Catalysed by UDP-N-acetylmuramoyl-L-alanyl-D-glutamate--2,6-diaminopimelate ligase: Thexy_1059.
UDP-N-acetylmuramoyl-L-alanyl-gamma-D-glutamyl-meso-2,6-diaminopimelate => UDP-N-acetylmuramoyl-L-alanyl-D-glutamyl-6-carboxy-L-lysyl-D-alanyl-D-alanine. ATP + UDP-N-acetylmuramoyl-L-alanyl-gamma-D-glutamyl-meso-2,6-diaminopimelate + D-Alanyl-D-alanine <=> ADP + Orthophosphate + UDP-N-acetylmuramoyl-L-alanyl-D-glutamyl-6-carboxy-L-lysyl-D-alanyl-D-alanine (R04617, EC 6.3.2.10). Catalysed by UDP-N-acetylmuramoyl-tripeptide--D-alanyl-D-alanine ligase: Thexy_1060.
L-Homoserine <=> L-Aspartate 4-semialdehyde. L-Homoserine + NAD+ <=> L-Aspartate 4-semialdehyde + NADH + H+ (R01773, EC 1.1.1.3). Catalysed by homoserine dehydrogenase: Thexy_2263.
L-Homoserine <=> L-Aspartate 4-semialdehyde. L-Homoserine + NADP+ <=> L-Aspartate 4-semialdehyde + NADPH + H+ (R01775, EC 1.1.1.3). Catalysed by homoserine dehydrogenase: Thexy_2263.

Name of this pathway: Lysine biosynthesis - Thermoanaerobacterium xylanolyticum
KEGG pathway txy00300
Class: Metabolism > Amino acid metabolism

Modules complete in this genome
Lysine biosynthesis, succinyl-DAP pathway, aspartate => lysine (M00016)
